Pyridoxal 5'-phosphate salvage in Dissostichus mawsoni

Class: Cofactor metabolism. Proteins placed by automatic annotation (unreviewed entries).

Sub-pathway: pyridoxal 5'-phosphate from pyridoxal
Step 1 of 1: pyridoxal kinase (EC 2.7.1.35). Genes: F7725_001808 (A0A7J5Y2F2)
  pyridoxal + ATP = pyridoxal 5'-phosphate + ADP + H(+) [RHEA:10224]
  pyridoxine + ATP = pyridoxine 5'-phosphate + ADP + H(+) [RHEA:25108]
  pyridoxamine + ATP = pyridoxamine 5'-phosphate + ADP + H(+) [RHEA:25104]

Not placed at a step:
Other members. Genes: F7725_014618 (A0A7J5YWT2)
